A KEGG organism pathway
Organism: Bacillus cereus biovar anthracis CI (Prokaryotes > Bacteria > Bacilli > Bacillus)
Genes are placed on KEGG's reference pathway by orthology. The organism may not use every step.

[Genes]
dnaE1 (BACI_c35570): DNA polymerase III subunit epsilon [K02342; EC 2.7.7.7]
dnaE2 (BACI_c45960): DNA polymerase III subunit alpha [K02337; EC 2.7.7.7]
polC (BACI_c37690): DNA polymerase III subunit alpha [K03763; EC 2.7.7.7]
dnaX (BACI_c00260): DNA polymerase III subunits gamma and tau [K02343; EC 2.7.7.7]
holB (BACI_c00380): DNA polymerase III subunit delta [K02341; EC 2.7.7.7]
BACI_c42920: possible DNA polymerase III, delta subunit [K02340; EC 2.7.7.7]
dnaN1 (BACI_c00020): DNA polymerase III subunit beta [K02338; EC 2.7.7.7]
dnaN2 (BACI_c26570): DNA polymerase III subunit beta [K02338; EC 2.7.7.7]
dnaB1 (BACI_c09690): replicative DNA helicase [K02314; EC 5.6.2.3]
dnaC (BACI_c54740): replicative DNA helicase DnaC [K02314; EC 5.6.2.3]
dnaG (BACI_c42630): DNA primase [K02316; EC 2.7.7.101]
ssb (BACI_c21210): single-strand DNA-binding protein [K03111]
ssb-1 (BACI_c54790): single-strand DNA-binding protein [K03111]
rnhA (BACI_c16430): ribonuclease H [K03469; EC 3.1.26.4]
BACI_c16470: possible ribonuclease H [K03469; EC 3.1.26.4]
rnhB (BACI_c37880): ribonuclease HII [K03470; EC 3.1.26.4]
rnh (BACI_c45470): ribonuclease HIII [K03471; EC 3.1.26.4]
polA (BACI_c45800): DNA polymerase I [K02335; EC 2.7.7.7]
ligA (BACI_c03500): DNA ligase [K01972; EC 6.5.1.2]

This pathway is DNA replication - Bacillus cereus biovar anthracis CI.
KEGG pathway bal03030
Class: Genetic Information Processing > Replication and repair
